Protein translocation > chloroplast > thylakoid membrane SRP insertion system > TIC-to-SRP handover factor (LTD)
Elaeis guineensis, MapMan bin assignment (PLAZA 5.0)

Identifier: 23.1.7.1
Parent bin: Protein translocation > chloroplast > thylakoid membrane SRP insertion system

Genes assigned to this bin (2):
- p5.00_sc00038_p0109
- p5.00_sc00313_p0009
